MCM7: predicted functional interactions
Reactome functional interaction network. Organism: Homo sapiens.

- MCM7 has a predicted functional interaction (classifier score) with ATAD5 (0.93), ATRX (0.91), BLM (0.88), CAD (0.92), CCAR2 (0.90), CCNB1 (0.93), CDC25A (0.95), CDK1 (0.88), CHAF1A (0.95), CHAF1B (0.92), CHEK1 (0.96), CHEK2 (0.90), CTPS1 (0.90), DONSON (0.91), DTL (0.95), EFTUD2 (0.90), EXO1 (0.93), FANCA (0.94), FANCD2 (0.97), FANCI (0.91), FEN1 (0.95), FOXC1 (0.89), FOXM1 (0.93), H2AX (0.95), HDAC5 (0.89), HSP90AA1 (0.95), LIG1 (0.91), MCMBP (0.98), MMS22L (0.93), NASP (0.90), PARP1 (0.90), PCNA (0.98), POLD1 (0.98), RAD21 (0.92), RAD51 (0.92), RAD51AP1 (0.89), RAD54L (0.94), RECQL (0.93), RECQL4 (0.95), RNASEH2A (0.92), SETD1A (0.91), SMC1A (0.93), SSRP1 (0.97), TICRR (0.88), TIMELESS (0.99), TIPIN (0.94), TONSL (0.93), TOP1 (0.88), TOPBP1 (0.89), TRAIP (0.94), UHRF1 (0.90), WDHD1 (0.91), WDR76 (0.96), XRCC2 (0.89), XRCC5 (0.89).